A KEGG organism pathway
Organism: Nocardioides aromaticivorans (Prokaryotes > Bacteria > Actinomycetota > Nocardioides)
Projected from a reference pathway through KEGG orthologs, so not all of it need apply to this organism.

[Interactions and regulation (reference wiring, genes placed by orthology)]
  beta-Lactam antibiotics inhibits mrdA and CFH99_10700 [ftsI].

[Genes]
  CFH99_06630: glycoside hydrolase [K01207; EC 3.2.1.52]
  mrdA (CFH99_18070): penicillin-binding protein 2 [K05515; EC 3.4.16.4]
  CFH99_10700: peptidoglycan glycosyltransferase [K03587; EC 3.4.16.4]

Name of this pathway: beta-Lactam resistance - Nocardioides aromaticivorans
KEGG pathway naro01501
Class: Human Diseases > Drug resistance: antimicrobial
